L-proline biosynthesis in Schaalia turicensis ACS-279-V-Col4

Class: Amino-acid biosynthesis. Proteins placed by automatic annotation (unreviewed entries).

Sub-pathway: L-glutamate 5-semialdehyde from L-glutamate
Step 1 of 2: glutamate 5-kinase (EC 2.7.2.11). Genes: proB (HMPREF9241_01441, K0YPP3)
  L-glutamate + ATP = L-glutamyl 5-phosphate + ADP [RHEA:14877]
Step 2 of 2: glutamate-5-semialdehyde dehydrogenase (EC 1.2.1.41). Genes: proA (HMPREF9241_01440, K0ZDA4)
  L-glutamate 5-semialdehyde + phosphate + NADP(+) = L-glutamyl 5-phosphate + NADPH + H(+) [RHEA:19541]

Sub-pathway: L-proline from L-glutamate 5-semialdehyde
Step 1 of 1: pyrroline-5-carboxylate reductase (EC 1.5.1.2). Genes: proC (HMPREF9241_01090, K0ZG25)
  L-proline + NADP(+) = (S)-1-pyrroline-5-carboxylate + NADPH + 2 H(+) [RHEA:14109]
  L-proline + NAD(+) = (S)-1-pyrroline-5-carboxylate + NADH + 2 H(+) [RHEA:14105]
